IMP biosynthesis via de novo pathway in Kingella denitrificans ATCC 33394

Class: Purine metabolism. Proteins placed by automatic annotation (unreviewed entries).

Sub-pathway: IMP from 5-formamido-1-(5-phospho-D-ribosyl)imidazole-4-carboxamide
Step 1 of 1: IMP cyclohydrolase (EC 3.5.4.10); phosphoribosylaminoimidazolecarboxamide formyltransferase (EC 2.1.2.3). Genes: purH (HMPREF9098_0384, F0EX04)
  IMP + H2O = 5-formamido-1-(5-phospho-D-ribosyl)imidazole-4-carboxamide [RHEA:18445]
  (6R)-10-formyltetrahydrofolate + 5-amino-1-(5-phospho-beta-D-ribosyl)imidazole-4-carboxamide = 5-formamido-1-(5-phospho-D-ribosyl)imidazole-4-carboxamide + (6S)-5,6,7,8-tetrahydrofolate [RHEA:22192]

Sub-pathway: N(1)-(5-phospho-D-ribosyl)glycinamide from 5-phospho-alpha-D-ribose 1-diphosphate
Step 1 of 2: amidophosphoribosyltransferase (EC 2.4.2.14). Genes: purF (HMPREF9098_0131, F0EW97)
  5-phospho-beta-D-ribosylamine + L-glutamate + diphosphate = 5-phospho-alpha-D-ribose 1-diphosphate + L-glutamine + H2O [RHEA:14905]
Step 2 of 2: phosphoribosylamine--glycine ligase (EC 6.3.4.13). Genes: purD (HMPREF9098_1655, F0F0M0)
  5-phospho-beta-D-ribosylamine + glycine + ATP = N(1)-(5-phospho-beta-D-ribosyl)glycinamide + ADP + phosphate + H(+) [RHEA:17453]

Sub-pathway: N(2)-formyl-N(1)-(5-phospho-D-ribosyl)glycinamide from N(1)-(5-phospho-D-ribosyl)glycinamide (10-formyl THF route)
Step 1 of 1: phosphoribosylglycinamide formyltransferase 1 (EC 2.1.2.2). Genes: purN (HMPREF9098_2369, F0F2M3)
  N(1)-(5-phospho-beta-D-ribosyl)glycinamide + (6R)-10-formyltetrahydrofolate = N(2)-formyl-N(1)-(5-phospho-beta-D-ribosyl)glycinamide + (6S)-5,6,7,8-tetrahydrofolate + H(+) [RHEA:15053]

Sub-pathway: 5-amino-1-(5-phospho-D-ribosyl)imidazole from N(2)-formyl-N(1)-(5-phospho-D-ribosyl)glycinamide
Step 1 of 2: phosphoribosylformylglycinamidine synthase (EC 6.3.5.3). Genes: purL (HMPREF9098_0067, F0EW33)
  N(2)-formyl-N(1)-(5-phospho-beta-D-ribosyl)glycinamide + L-glutamine + ATP + H2O = 2-formamido-N(1)-(5-O-phospho-beta-D-ribosyl)acetamidine + L-glutamate + ADP + phosphate + H(+) [RHEA:17129]
Step 2 of 2: phosphoribosylformylglycinamidine cyclo-ligase (EC 6.3.3.1). Genes: purM (HMPREF9098_0637, F0EXS7)
  2-formamido-N(1)-(5-O-phospho-beta-D-ribosyl)acetamidine + ATP = 5-amino-1-(5-phospho-beta-D-ribosyl)imidazole + ADP + phosphate + H(+) [RHEA:23032]

Sub-pathway: 5-amino-1-(5-phospho-D-ribosyl)imidazole-4-carboxylate from 5-amino-1-(5-phospho-D-ribosyl)imidazole (N5-CAIR route)
Step 1 of 2: 5-(carboxyamino)imidazole ribonucleotide synthase (EC 6.3.4.18). Genes: purK (HMPREF9098_1186, F0EZA2)
  5-amino-1-(5-phospho-beta-D-ribosyl)imidazole + hydrogencarbonate + ATP = 5-carboxyamino-1-(5-phospho-D-ribosyl)imidazole + ADP + phosphate + 2 H(+) [RHEA:19317]
Step 2 of 2: 5-(carboxyamino)imidazole ribonucleotide mutase (EC 5.4.99.18). Genes: purE (HMPREF9098_0037, F0EW03)
  5-carboxyamino-1-(5-phospho-D-ribosyl)imidazole + H(+) = 5-amino-1-(5-phospho-D-ribosyl)imidazole-4-carboxylate [RHEA:13193]

Sub-pathway: 5-amino-1-(5-phospho-D-ribosyl)imidazole-4-carboxamide from 5-amino-1-(5-phospho-D-ribosyl)imidazole-4-carboxylate
Step 1 of 2: phosphoribosylaminoimidazolesuccinocarboxamide synthase (EC 6.3.2.6). Genes: purC (HMPREF9098_0274, F0EWP4)
  5-amino-1-(5-phospho-D-ribosyl)imidazole-4-carboxylate + L-aspartate + ATP = (2S)-2-[5-amino-1-(5-phospho-beta-D-ribosyl)imidazole-4-carboxamido]succinate + ADP + phosphate + 2 H(+) [RHEA:22628]
Step 2 of 2: adenylosuccinate lyase (EC 4.3.2.2). Genes: purB (HMPREF9098_2340, F0F2K5)
  (2S)-2-[5-amino-1-(5-phospho-beta-D-ribosyl)imidazole-4-carboxamido]succinate = 5-amino-1-(5-phospho-beta-D-ribosyl)imidazole-4-carboxamide + fumarate [RHEA:23920]
  N(6)-(1,2-dicarboxyethyl)-AMP = fumarate + AMP [RHEA:16853]
